3',5'-cyclic AMP degradation in Ooceraea biroi

Class: Purine metabolism. Proteins placed by automatic annotation (unreviewed entries).

Other members. Genes: X777_11502 (A0A026W1V4)
